Protein modification > phosphorylation > protein serine/threonine phosphatase superfamily > PPP Fe-Zn-dependent phosphatase families > PP2A-class  phosphatase complexes > catalytic component C
Durio zibethinus, MapMan bin assignment (PLAZA 5.0)

Identifier: 18.4.25.1.2.5
Parent bin: Protein modification > phosphorylation > protein serine/threonine phosphatase superfamily > PPP Fe-Zn-dependent phosphatase families > PP2A-class  phosphatase complexes

Genes assigned to this bin (8):
Duzib248G0086, Duzib128G1307, Duzib150G1267, Duzib205G1693, Duzib251G0559, Duzib168G0897, Duzib106G1133, Duzib084G1109
